Pathway: Monobactam biosynthesis - Thiopseudomonas alkaliphila
KEGG pathway pbb00261
Organism: Thiopseudomonas alkaliphila (Prokaryotes > Bacteria > other Gammaproteobacteria > Thiopseudomonas)
Genes are placed on KEGG's reference pathway by orthology. The organism may not use every step.
Class: Metabolism > Biosynthesis of other secondary metabolites

Reactions
L-Aspartate => 4-Phospho-L-aspartate. ATP + L-Aspartate <=> ADP + 4-Phospho-L-aspartate (R00480, EC 2.7.2.4). Catalysed by aspartate kinase: AKN87_04315.
Sulfate => Adenylyl sulfate. ATP + Sulfate <=> Diphosphate + Adenylyl sulfate (R00529, EC 2.7.7.4). Catalysed by sulfate adenylyltransferase subunit 1: AKN87_09245; sulfate adenylyltransferase subunit 2: AKN87_09250.
Pyruvate + L-Aspartate 4-semialdehyde => (2S,4S)-4-Hydroxy-2,3,4,5-tetrahydrodipicolinate. L-Aspartate 4-semialdehyde + Pyruvate <=> (2S,4S)-4-Hydroxy-2,3,4,5-tetrahydrodipicolinate + H2O (R10147, EC 4.3.3.7). Catalysed by 4-hydroxy-tetrahydrodipicolinate synthase: AKN87_04455.
(2S,4S)-4-Hydroxy-2,3,4,5-tetrahydrodipicolinate => 2,3,4,5-Tetrahydrodipicolinate. 2,3,4,5-Tetrahydrodipicolinate + NAD+ + H2O <=> (2S,4S)-4-Hydroxy-2,3,4,5-tetrahydrodipicolinate + NADH + H+ (R04198, EC 1.17.1.8). Catalysed by 4-hydroxy-tetrahydrodipicolinate reductase: AKN87_11550.
(2S,4S)-4-Hydroxy-2,3,4,5-tetrahydrodipicolinate => 2,3,4,5-Tetrahydrodipicolinate. 2,3,4,5-Tetrahydrodipicolinate + NADP+ + H2O <=> (2S,4S)-4-Hydroxy-2,3,4,5-tetrahydrodipicolinate + NADPH + H+ (R04199, EC 1.17.1.8). Catalysed by 4-hydroxy-tetrahydrodipicolinate reductase: AKN87_11550.

Other genes on the map
AKN87_02295: aspartate-semialdehyde dehydrogenase [K00133; EC 1.2.1.11]
